Nitrospiraceae bacterium isolate NOB01 (Dengtongchu/Genome-metabolic-model): Lysine metabolism
Organism: Nitrospiraceae bacterium
8 reactions and 4 genes.
The model file names no subsystems; reactions are grouped by the subsystem or pathway that their identifiers have in BiGG, VMH, KEGG or MetaCyc, so a group may be only a fragment of its pathway.

1. L-aminoadipate-semialdehyde dehydrogenase (NADH) (AASAD3), EC 1.2.1.31
   L 2 Aminoadipate 6 semialdehyde + H2O + NAD+ -> L 2 Aminoadipate + 2 H+ + NADH  (cytosol)
   Genes: MEX5215978_1
   Rhea 12308, 12309; KEGG R03102; MetaNetX MNXR95158

2. 2 aminoadipate transaminase (AATA), EC 2.6.1.39
   2 Oxoadipate + L-Glutamate <-> L 2 Aminoadipate + 2-Oxoglutarate  (cytosol)
   Rhea 12601, 12602; KEGG R01939; MetaNetX MNXR95160

3. 5-aminopentanoate:2-oxoglutarate aminotransferase (APTNAT), EC 2.6.1.48
   5-Aminopentanoate + 2-Oxoglutarate <-> L-Glutamate + 5-Oxopentanoate  (cytosol)
   Rhea 10212, 10213; KEGG R02274; MetaNetX MNXR95904

4. Glutarate-semialdehyde:NAD+ oxidoreductase (OXPTNDH), EC 1.2.1.20
   H2O + NAD+ + 5-Oxopentanoate <-> Glutarate + 2 H+ + NADH  (cytosol)
   Rhea 12064, 12065; KEGG R02401; MetaNetX MNXR102248

5. Glutaryl-CoA synthetase (GLCOAS), EC 6.2.1.6
   ATP + CoA + Glutarate -> ADP + Glutaryl-CoA mitochondria + Phosphate  (cytosol)
   Genes: MEX5214064_1 or MEX5215991_1
   Rhea 14169, 14170; KEGG R02402; MetaNetX MNXR100212

6. Glutaryl-CoA dehydrogenase (citosol) (GLUTCOADHc), EC 1.3.8.6, 1.3.99.7
   FAD + Glutaryl-CoA mitochondria + H+ -> Crotonoyl-CoA + CO2 + FADH2  (cytosol)
   Rhea 13389, 13390; KEGG R02487; MetaNetX MNXR100293

7. Cadaverine aminotranferase (DAPAT)
   1,5-Diaminopentane + 2-Oxoglutarate -> L-Glutamate + H2O + H+ + Piperideine  (cytosol)
   MetaNetX MNXR97139

8. Piperideine dehydrogenase (PPRDNDH), EC 1.5.1
   2 H2O + NAD+ + Piperideine -> 5-Aminopentanoate + H+ + NADH  (cytosol)
   Genes: MEX5215088_1
   MetaNetX MNXR103138

Genes: MEX5215978_1, MEX5214064_1, MEX5215991_1, MEX5215088_1